Carbapenem biosynthesis - Microcystis viridis
KEGG pathway mvz00332
Organism: Microcystis viridis (Prokaryotes > Bacteria > Cyanobacteriota > Microcystis)
Projected from a reference pathway through KEGG orthologs, so not all of it need apply to this organism.
Class: Metabolism > Biosynthesis of other secondary metabolites

## Reactions
* L-Glutamate => L-Glutamyl 5-phosphate. ATP + L-Glutamate <=> ADP + L-Glutamyl 5-phosphate (R00239, EC 2.7.2.11). Catalysed by glutamate 5-kinase: proB (myaer102_54420).
* L-Glutamyl 5-phosphate => L-Glutamate 5-semialdehyde. L-Glutamate 5-semialdehyde + Orthophosphate + NADP+ <=> L-Glutamyl 5-phosphate + NADPH + H+ (R03313, EC 1.2.1.41). Catalysed by glutamate-5-semialdehyde dehydrogenase: proA_1 (myaer102_07610), proA_2 (myaer102_23490).
